A KEGG organism pathway
Organism: Shewanella pealeana (Prokaryotes > Bacteria > other Gammaproteobacteria > Shewanella)
Genes are placed on KEGG's reference pathway by orthology. The organism may not use every step.

[Genes]
  Spea_0807: single-stranded-DNA-specific exonuclease RecJ [K07462; EC 3.1.-.-]
  Spea_0571: single-strand binding protein [K03111]
  Spea_0003: DNA replication and repair protein RecF [K03629]
  Spea_1039: DNA repair protein RecO [K03584]
  Spea_1525: recombination protein RecR [K06187]
  Spea_1195: recA protein [K03553]
  Spea_0102: DNA polymerase I [K02335; EC 2.7.7.7]
  Spea_2363: Holliday junction DNA helicase RuvA [K03550]
  Spea_2362: Holliday junction DNA helicase RuvB [K03551; EC 5.6.2.4]
  Spea_2364: crossover junction endodeoxyribonuclease RuvC [K01159; EC 3.1.21.10]
  Spea_3884: ATP-dependent DNA helicase RecG [K03655; EC 5.6.2.4]
  Spea_2420: exodeoxyribonuclease V, beta subunit [K03582; EC 3.1.11.5]
  Spea_2419: exodeoxyribonuclease V, gamma subunit [K03583; EC 3.1.11.5]
  Spea_2421: exodeoxyribonuclease V, alpha subunit [K03581; EC 3.1.11.5]
  Spea_2870: DNA polymerase III, alpha subunit [K02337; EC 2.7.7.7]
  Spea_0002: DNA polymerase III, beta subunit [K02338; EC 2.7.7.7]
  Spea_1508: DNA polymerase III, subunits gamma and tau [K02343; EC 2.7.7.7]
  Spea_3145: DNA polymerase III, delta subunit [K02340; EC 2.7.7.7]
  Spea_1924: DNA polymerase III, delta prime subunit [K02341; EC 2.7.7.7]
  Spea_1999: DNA polymerase III, epsilon subunit [K02342; EC 2.7.7.7]
  Spea_1698: Exonuclease RNase T and DNA polymerase III [K02342; EC 2.7.7.7]
  Spea_2402: DNA polymerase III, epsilon subunit [K02342; EC 2.7.7.7]
  Spea_0902: DNA polymerase III chi subunit HolC [K02339; EC 2.7.7.7]
  Spea_3778: primosomal protein N' [K04066; EC 5.6.2.4]
  Spea_3585: single-strand binding protein/Primosomal replication protein n [K02686]
  Spea_2658: primosomal replication protein N'', putative [K04067]

Name of this pathway: Homologous recombination - Shewanella pealeana
KEGG pathway spl03440
Class: Genetic Information Processing > Replication and repair

Homologous recombination (HR) is essential for the accurate repair of DNA double-strand breaks (DSBs), potentially lethal lesions. HR takes place in the late S-G2 phase of the cell cycle and involves the generation of a single-stranded region of DNA, followed by strand invasion, formation of a Holliday junction, DNA synthesis using the intact strand as a template, branch migration and resolution. It is investigated that RecA/Rad51 family proteins play a central role. The breast cancer susceptibility protein Brca2 and the RecQ helicase BLM (Bloom syndrome mutated) are tumor suppressors that maintain genome integrity, at least in part, through HR.
